Organism: Brachypodium distachyon

Inferred computationally, by protein orthology, from the curated rice pathway; names of forms and residue numbers follow that pathway's proteins.

Steps:

1. thiosulfate+hydrogen cyanide->sulfite+thiocyanate
Equation: HCN + thiosulfate → H2SO3 + thiocyanate
Compartment: cytosol
Catalysed by: Homologues of thiosulfate sulfurtransferase, thiosulfate-cyanide sulfurtransferase activity (EC 2.8.1.1)
Where:
  HCN = hydrogen cyanide
  H2SO3 = sulfurous acid
  Homologues of thiosulfate sulfurtransferase = any of LOC100827678, LOC100825821

Genes (2): LOC100825821, LOC100827678

Pathway: Thiosulfate disproportionation III (rhodanese)
Plant Reactome R-BDI-1119581; GO: sulfur compound metabolic process (GO:0006790)

Part of: Inorganic nutrients metabolism